Organism: Rosa chinensis

Inferred computationally, by protein orthology, from the curated rice pathway; names of forms and residue numbers follow that pathway's proteins.

Steps (the source gives no order; links and order are inferred where one step's product is used by another):

Step 1. SnRK2 + ATP => phospho-SnRK2 + ADP
Inputs: ATP + Homologues of SnRK2-like
Outputs: ADP + Homologues of phospho-SnRK2 like
Takes place in: cytosol
Catalysed by: Homologues of SnRK2-like, protein kinase activity
Where:
  Homologues of SnRK2-like = any of LOC112171977, LOC112186932
  Homologues of phospho-SnRK2 like = any of phospho-RchiOBHm_Chr6g0259231 (LOC112171977), phospho-RchiOBHm_Chr2g0104671 (LOC112186932)
  phospho-RchiOBHm_Chr6g0259231 (LOC112171977): with phosphorylated residue
  phospho-RchiOBHm_Chr2g0104671 (LOC112186932): with phosphorylated residue
Followed by: step 3

Step 2. CPK6-like + 6 Ca++ -> activated CPK6-like
Inputs: 4 Ca2+ + LOC112169383
Outputs: Activated CPK6 like
Takes place in: cytosol
Inhibited by: PP2C
Where:
  Activated CPK6 like = complex of 4 Ca2+, LOC112169383
  PP2C = any of Homologues of PP2C-30, Homologues of PP2C-like
  Homologues of PP2C-30 = any of LOC112166829, LOC112182826
  Homologues of PP2C-like = any of LOC112174019, LOC112185404, LOC112183442
Followed by: step 3

Step 3. SLAC1-like + ATP => phospho-SLAC1-like + ATP
Inputs: ATP [cytosol] + LOC112180864 [plasma membrane]
Outputs: ADP [cytosol] + phospho-RchiOBHm_Chr7g0200381 (LOC112180864) [plasma membrane]
Catalysed by: Homologues of phospho-SnRK2 like [cytosol], protein kinase activity
Activators (+): Activated CPK6 like [cytosol]
Where:
  phospho-RchiOBHm_Chr7g0200381 (LOC112180864): with phosphorylated residue

Step 4. PP2C and SAPK8 form an PP2C:SAPK8 complex
Inputs: PP2C + Homologues of SnRK2-like
Outputs: PP2C:SnRK2 heterodimer
Takes place in: cytosol
Where:
  PP2C:SnRK2 heterodimer = complex of PP2C, Homologues of SnRK2-like

Step 5. KAT1-like + ATP -> phospho-KAT1-like + ADP
Inputs: LOC112164534 [plasma membrane] + ATP [cytosol]
Outputs: ADP [cytosol] + phospho-RchiOBHm_Chr5g0013991 (LOC112164534) [plasma membrane]
Where:
  phospho-RchiOBHm_Chr5g0013991 (LOC112164534): with phosphorylated residue

Members (10): LOC112164534, LOC112166829, LOC112169383, LOC112171977, LOC112174019, LOC112180864, LOC112182826, LOC112183442, LOC112185404, LOC112186932

Pathway: Abscisic acid (ABA) mediated signaling
Plant Reactome R-RCH-3899351; GO: abscisic acid-activated signaling pathway (GO:0009738)

Part of: ABA biosynthesis and mediated signaling; Response to Drought; HSFA7/ HSFA6B-regulatory network-induced by drought and ABA.; Response to salinity